Protoporphyrin-IX biosynthesis in Ruegeria halocynthiae

Class: Porphyrin-containing compound metabolism. Proteins placed by automatic annotation (unreviewed entries).

Sub-pathway: 5-aminolevulinate from glycine
Step 1 of 1: 5-aminolevulinate synthase (EC 2.3.1.37). Genes: SAMN05444358_101437 (A0A1H2SF44), SAMN05444358_10424 (A0A1H3A5C9)
  succinyl-CoA + glycine + H(+) = 5-aminolevulinate + CO2 + CoA [RHEA:12921]

Sub-pathway: coproporphyrinogen-III from 5-aminolevulinate
Step 1 of 4: porphobilinogen synthase (EC 4.2.1.24). Genes: SAMN05444358_101605 (A0A1H2SX65)
  2 5-aminolevulinate = porphobilinogen + 2 H2O + H(+) [RHEA:24064]
Step 2 of 4: hydroxymethylbilane synthase (EC 2.5.1.61). Genes: hemC (SAMN05444358_103248, A0A1H2ZKN1)
  4 porphobilinogen + H2O = hydroxymethylbilane + 4 NH4(+) [RHEA:13185]
Step 4 of 4: uroporphyrinogen decarboxylase (EC 4.1.1.37). Genes: hemE (SAMN05444358_103247, A0A1H2ZID8)
  uroporphyrinogen III + 4 H(+) = coproporphyrinogen III + 4 CO2 [RHEA:19865]

Sub-pathway: protoporphyrinogen-IX from coproporphyrinogen-III (AdoMet route)
Step 1 of 1: coproporphyrinogen dehydrogenase (EC 1.3.98.3). Genes: SAMN05444358_106162 (A0A1H3C6C9)
  coproporphyrinogen III + 2 S-adenosyl-L-methionine = protoporphyrinogen IX + 2 5'-deoxyadenosine + 2 L-methionine + 2 CO2 [RHEA:15425]

Sub-pathway: protoporphyrin-IX from protoporphyrinogen-IX
Step 1 of 1. Genes: SAMN05444358_105140 (A0A1H3BFC4)
  protoporphyrinogen IX + 3 A = protoporphyrin IX + 3 AH2 [RHEA:62000]
